Lysine biosynthesis in Acidimicrobium ferrooxidans DSM 10331

Genome GCF_000023265.1 (Actinomycetota); 11 of 12 orthologous groups present.

- MetL1, Aspartate kinase (COG0527; EC 2.7.2.4): AFER_RS00570 (WP_041661596.1, 409 aa)
  L-aspartate + ATP = 4-phospho-L-aspartate + ADP
- Asd, Aspartate-semialdehyde dehydrogenase (COG0136; EC 1.2.1.11): AFER_RS00575 (WP_012784201.1, 341 aa)
  L-aspartate 4-semialdehyde + phosphate + NADP(+) = 4-phospho-L-aspartate + NADPH + H(+)
- DapA, 4-hydroxy-tetrahydrodipicolinate synthase (COG0329; EC 4.3.3.7): AFER_RS03320 (WP_015798095.1, 309 aa)
  L-aspartate 4-semialdehyde + pyruvate = (2S,4S)-4-hydroxy-2,3,4,5-tetrahydrodipicolinate + H2O + H(+)
- DapB, 4-hydroxy-tetrahydrodipicolinate reductase (COG0289; EC 1.17.1.8): AFER_RS03315 (WP_015798094.1, 266 aa)
  (1) (S)-2,3,4,5-tetrahydrodipicolinate + NAD(+) + H2O = (2S,4S)-4-hydroxy-2,3,4,5-tetrahydrodipicolinate + NADH + H(+). (2) (S)-2,3,4,5-tetrahydrodipicolinate + NADP(+) + H2O = (2S,4S)-4-hydroxy-2,3,4,5-tetrahydrodipicolinate + NADPH + H(+)
- DapD, Tetrahydrodipicolinate N-succinyltransferase (COG2171; EC 2.3.1.117): AFER_RS12270 (WP_015798109.1, 271 aa)
  (S)-2,3,4,5-tetrahydrodipicolinate + succinyl-CoA + H2O = (S)-2-succinylamino-6-oxoheptanedioate + CoA
- AbgB, N-acetyldiaminopimelate deacetylase (COG1473; EC 3.5.1.47): AFER_RS10310 (WP_015799371.1, 394 aa)
  N-acetyl-(2S,6S)-2,6-diaminopimelate + H2O = (2S,6S)-2,6-diaminopimelate + acetate
- DapF, Diaminopimelate epimerase (COG0253; EC 5.1.1.7): AFER_RS03375 (WP_015798106.1, 254 aa)
  (2S,6S)-2,6-diaminopimelate = meso-2,6-diaminopimelate
- LysA, Diaminopimelate decarboxylase (COG0019; EC 4.1.1.20): AFER_RS09365 (WP_015799205.1, 426 aa)
  meso-2,6-diaminopimelate + H(+) = L-lysine + CO2
- ARO8, 2-aminoadipate aminotransferase (COG1167; EC 2.6.1.39): AFER_RS04840 (WP_015798368.1, 462 aa)
  L-2-aminoadipate + 2-oxoglutarate = 2-oxoadipate + L-glutamate
- LysX, LysW-2-aminoadipate ligase (COG0189; EC 6.3.2.43): AFER_RS03645 (WP_015798147.1, 263 aa), AFER_RS03650 (WP_049755294.1, 295 aa)
  [amino-group carrier protein]-C-terminal-L-glutamate + L-2-aminoadipate + ATP = [amino-group carrier protein]-C-terminal-N-(1,4-dicarboxybutan-1-yl)-L-glutamine + ADP + phosphate + H(+)
- Lys2b, 2-aminoadipate reductase (COG3320; EC 1.2.1.31): AFER_RS07395 (WP_015798839.1, 770 aa)
  (1) (S)-2-amino-6-oxohexanoate + NADP(+) + H2O = L-2-aminoadipate + NADPH + 2 H(+). (2) (S)-2-amino-6-oxohexanoate + NAD(+) + H2O = L-2-aminoadipate + NADH + 2 H(+)
Not found in this genome: Saccharopine reductase (COG1748)
